Protein glycosylation in Intoshia linei

Class: Protein modification. Proteins placed by automatic annotation (unreviewed entries).

Member: mannose-6-phosphate isomerase (EC 5.3.1.8). Genes: A3Q56_03184 (A0A177B447)
  D-mannose 6-phosphate = D-fructose 6-phosphate [RHEA:12356]
Member: UDP-N-acetylglucosamine--dolichyl-phosphate N-acetylglucosaminephosphotransferase (EC 2.7.8.15). Genes: A3Q56_01984 (A0A177B7Z7)
  a di-trans,poly-cis-dolichyl phosphate + UDP-N-acetyl-alpha-D-glucosamine = an N-acetyl-alpha-D-glucosaminyl-diphospho-di-trans,poly-cis-dolichol + UMP [RHEA:13289]
Member: dolichyl-diphosphooligosaccharide--protein glycotransferase (EC 2.4.99.18). Genes: A3Q56_04094 (A0A177B1Z7), A3Q56_00043 (A0A177BFA1)
  a di-trans,poly-cis-dolichyl diphosphooligosaccharide + L-asparaginyl-[protein] = N(4)-(oligosaccharide-(1->4)-N-acetyl-beta-D-glucosaminyl-(1->4)-N-acetyl-beta-D-glucosaminyl)-L-asparaginyl-[protein] + a di-trans,poly-cis-dolichyl diphosphate + H(+) [RHEA:22980]
Member: GDP-Man:Man2GlcNAc2-PP-dolichol alpha-1,6-mannosyltransferase (EC 2.4.1.257); GDP-Man:Man1GlcNAc2-PP-dolichol alpha-1,3-mannosyltransferase (EC 2.4.1.132). Genes: A3Q56_01986 (A0A177B9B1)
  an alpha-D-Man-(1->3)-beta-D-Man-(1->4)-beta-D-GlcNAc-(1->4)-alpha-D-GlcNAc-diphospho-di-trans,poly-cis-dolichol + GDP-alpha-D-mannose = an alpha-D-Man-(1->3)-[alpha-D-Man-(1->6)]-beta-D-Man-(1->4)-beta-D-GlcNAc-(1->4)-alpha-D-GlcNAc-diphospho-di-trans,poly-cis-dolichol + GDP + H(+) [RHEA:29519]
  a beta-D-Man-(1->4)-beta-D-GlcNAc-(1->4)-alpha-D-GlcNAc-diphospho-di-trans,poly-cis-dolichol + GDP-alpha-D-mannose = an alpha-D-Man-(1->3)-beta-D-Man-(1->4)-beta-D-GlcNAc-(1->4)-alpha-D-GlcNAc-diphospho-di-trans,poly-cis-dolichol + GDP + H(+) [RHEA:29515]
Member: dolichyl-P-Man:Man7GlcNAc2-PP-dolichol alpha-1,6-mannosyltransferase (EC 2.4.1.260). Genes: A3Q56_02175 (A0A177B738)
  an alpha-D-Man-(1->2)-alpha-D-Man-(1->2)-alpha-D-Man-(1->3)-[alpha-D-Man-(1->2)-alpha-D-Man-(1->3)-alpha-D-Man-(1->6)]-beta-D-Man-(1->4)-beta-D-GlcNAc-(1->4)-alpha-D-GlcNAc-diphospho-di-trans,poly-cis-dolichol + a di-trans,poly-cis-dolichyl beta-D-mannosyl phosphate = an alpha-D-Man-(1->2)-alpha-D-Man-(1->2)-alpha-D-Man-(1->3)-[alpha-D-Man-(1->2)-alpha-D-Man-(1->3)-[alpha-D-Man-(1->6)]-alpha-D-Man-(1->6)]-beta-D-Man-(1->4)-beta-D-GlcNAc-(1->4)-alpha-D-GlcNAc-diphospho-di-trans,poly-cis-dolichol + a di-trans,poly-cis-dolichyl phosphate + H(+) [RHEA:29535]
Other members. Genes: A3Q56_07855 (A0A177AR31), A3Q56_07467 (A0A177ATW7), A3Q56_06338 (A0A177AV92), A3Q56_04825 (A0A177AZN5), A3Q56_03153 (A0A177B696), A3Q56_02867 (A0A177B721), A3Q56_01796 (A0A177B898), A3Q56_00816 (A0A177BB35), A3Q56_01217 (A0A177BBM8)
